Organism: Thioclava pacifica DSM 10166. Proteins placed by automatic annotation (unreviewed entries).

Member: 3-hydroxyisobutyrate dehydrogenase (EC 1.1.1.31). Genes: TP2_10970 (A0A074J7W2)
  3-hydroxy-2-methylpropanoate + NAD(+) = 2-methyl-3-oxopropanoate + NADH + H(+) [RHEA:17681]

Pathway: L-valine degradation (amino-acid degradation) in Thioclava pacifica DSM 10166.
